Pathway: Terpenoid backbone biosynthesis - Corynebacterium marinum
KEGG pathway cmq00900
Organism: Corynebacterium marinum (Prokaryotes > Bacteria > Actinomycetota > Corynebacterium)
Projected from a reference pathway through KEGG orthologs, so not all of it need apply to this organism.
Class: Metabolism > Metabolism of terpenoids and polyketides

[C5 isoprenoid biosynthesis, non-mevalonate pathway (module M00096, complete in this genome)]
(1) D-Glyceraldehyde 3-phosphate + Pyruvate <=> 1-Deoxy-D-xylulose 5-phosphate. Pyruvate + D-Glyceraldehyde 3-phosphate <=> 1-Deoxy-D-xylulose 5-phosphate + CO2 (R05636, EC 2.2.1.7). Catalysed by 1-deoxy-D-xylulose-5-phosphate synthase: dxs (B840_07175).
(2) 1-Deoxy-D-xylulose 5-phosphate => 2-C-Methyl-D-erythritol 4-phosphate. 2-C-Methyl-D-erythritol 4-phosphate + NADP+ <=> 1-Deoxy-D-xylulose 5-phosphate + NADPH + H+ (R05688, EC 1.1.1.267). Catalysed by 1-deoxy-D-xylulose-5-phosphate reductoisomerase: dxr (B840_07755).
(3) 2-C-Methyl-D-erythritol 4-phosphate => 4-(Cytidine 5'-diphospho)-2-C-methyl-D-erythritol. 2-C-Methyl-D-erythritol 4-phosphate + CTP <=> 4-(Cytidine 5'-diphospho)-2-C-methyl-D-erythritol + Diphosphate (R05633, EC 2.7.7.60). Catalysed by 2-C-methyl-D-erythritol 4-phosphate cytidylyltransferase: ispD (B840_10820).
(4) 4-(Cytidine 5'-diphospho)-2-C-methyl-D-erythritol => 2-Phospho-4-(cytidine 5'-diphospho)-2-C-methyl-D-erythritol. 4-(Cytidine 5'-diphospho)-2-C-methyl-D-erythritol + ATP <=> 2-Phospho-4-(cytidine 5'-diphospho)-2-C-methyl-D-erythritol + ADP (R05634, EC 2.7.1.148). Catalysed by 4-diphosphocytidyl-2-C-methyl-D-erythritol kinase: ispE (B840_03555).
(5) 2-Phospho-4-(cytidine 5'-diphospho)-2-C-methyl-D-erythritol => 2-C-Methyl-D-erythritol 2,4-cyclodiphosphate. 2-Phospho-4-(cytidine 5'-diphospho)-2-C-methyl-D-erythritol <=> 2-C-Methyl-D-erythritol 2,4-cyclodiphosphate + CMP (R05637, EC 4.6.1.12). Catalysed by 2-C-methyl-D-erythritol 2,4-cyclodiphosphate synthase: ispF (B840_10815).
(6) 2-C-Methyl-D-erythritol 2,4-cyclodiphosphate => 1-Hydroxy-2-methyl-2-butenyl 4-diphosphate. 2-C-Methyl-D-erythritol 2,4-cyclodiphosphate + 2 Reduced ferredoxin <=> 1-Hydroxy-2-methyl-2-butenyl 4-diphosphate + H2O + 2 Oxidized ferredoxin (R08689, EC 1.17.7.1). Catalysed by (E)-4-hydroxy-3-methylbut-2-enyl-diphosphate synthase: ispG (B840_07745). Alternatively: 1-Hydroxy-2-methyl-2-butenyl 4-diphosphate + H2O + Oxidized flavodoxin <=> 2-C-Methyl-D-erythritol 2,4-cyclodiphosphate + Reduced flavodoxin (R10859, EC 1.17.7.3). Catalysed by (E)-4-hydroxy-3-methylbut-2-enyl-diphosphate synthase: ispG.
(7) 1-Hydroxy-2-methyl-2-butenyl 4-diphosphate => Isopentenyl diphosphate. 1-Hydroxy-2-methyl-2-butenyl 4-diphosphate + 2 Reduced ferredoxin + 2 H+ <=> Isopentenyl diphosphate + 2 Oxidized ferredoxin + H2O (R05884, EC 1.17.7.4). Catalysed by 4-hydroxy-3-methylbut-2-en-1-yl diphosphate reductase: ispH (B840_04000).
(8) Isopentenyl diphosphate <=> Dimethylallyl diphosphate (R01123, EC 5.3.3.2). Catalysed by isopentenyl-diphosphate Delta-isomerase: idi (B840_09220).

[C10-C20 isoprenoid biosynthesis, bacteria (module M00364, complete in this genome)]
(1) Dimethylallyl diphosphate + Isopentenyl diphosphate => Geranyl diphosphate. Dimethylallyl diphosphate + Isopentenyl diphosphate <=> Diphosphate + Geranyl diphosphate (R01658, EC 2.5.1.1). Catalysed by geranylgeranyl diphosphate synthase, type I: B840_08410, B840_00350.
(2) Geranyl diphosphate + Isopentenyl diphosphate => trans,trans-Farnesyl diphosphate. Geranyl diphosphate + Isopentenyl diphosphate <=> Diphosphate + trans,trans-Farnesyl diphosphate (R02003, EC 2.5.1.10). Catalysed by geranylgeranyl diphosphate synthase, type I: B840_08410, B840_00350.
(3) trans,trans-Farnesyl diphosphate + Isopentenyl diphosphate => Geranylgeranyl diphosphate. trans,trans-Farnesyl diphosphate + Isopentenyl diphosphate <=> Diphosphate + Geranylgeranyl diphosphate (R02061, EC 2.5.1.29). Catalysed by geranylgeranyl diphosphate synthase, type I: B840_08410, B840_00350.

[Further reactions]
- Acetyl-CoA <=> Acetoacetyl-CoA. 2 Acetyl-CoA <=> CoA + Acetoacetyl-CoA (R00238, EC 2.3.1.9). Catalysed by acetyl-CoA C-acetyltransferase: phbA (B840_09615).
- Geranyl diphosphate + Isopentenyl diphosphate => 2-cis,6-trans-Farnesyl diphosphate. Geranyl diphosphate + Isopentenyl diphosphate <=> 2-cis,6-trans-Farnesyl diphosphate + Diphosphate (R08528, EC 2.5.1.68). Catalysed by short-chain Z-isoprenyl diphosphate synthase: uppS1 (B840_03885).
- 1-Hydroxy-2-methyl-2-butenyl 4-diphosphate => Dimethylallyl diphosphate. Dimethylallyl diphosphate + 2 Oxidized ferredoxin + H2O <=> 1-Hydroxy-2-methyl-2-butenyl 4-diphosphate + 2 Reduced ferredoxin + 2 H+ (R08210, EC 1.17.7.4). Catalysed by 4-hydroxy-3-methylbut-2-en-1-yl diphosphate reductase: ispH.
- trans,trans-Farnesyl diphosphate => di-trans,poly-cis-Undecaprenyl diphosphate. trans,trans-Farnesyl diphosphate + 8 Isopentenyl diphosphate <=> di-trans,poly-cis-Undecaprenyl diphosphate + 8 Diphosphate (R06447, EC 2.5.1.31). Catalysed by undecaprenyl diphosphate synthase: uppS2 (B840_09115).

[Modules complete in this genome]
- C10-C20 isoprenoid biosynthesis, bacteria (M00364)
- C10-C20 isoprenoid biosynthesis, archaea (M00365)
- C5 isoprenoid biosynthesis, non-mevalonate pathway (M00096)
